Proline biosynthesis in Xylella fastidiosa 9a5c

Genome GCF_000006725.1 (Gammaproteobacteria); 3 of 4 orthologous groups present.

- ProB, Glutamate 5-kinase (COG0263; EC 2.7.2.11): XF_RS04300 (WP_010893523.1, 384 aa)
  L-glutamate + ATP = L-glutamyl 5-phosphate + ADP
- ProA, Gamma-glutamyl phosphate reductase (COG0014; EC 1.2.1.41): XF_RS04305 (WP_042463005.1, 415 aa)
  L-glutamate 5-semialdehyde + phosphate + NADP(+) = L-glutamyl 5-phosphate + NADPH + H(+)
- ProC, Pyrroline-5-carboxylate reductase (COG0345; EC 1.5.1.2): XF_RS11750 (WP_031338079.1, 284 aa)
  (1) L-proline + NAD(+) = (S)-1-pyrroline-5-carboxylate + NADH + 2 H(+). (2) L-proline + NADP(+) = (S)-1-pyrroline-5-carboxylate + NADPH + 2 H(+)
Not found in this genome: OCDMu (COG2423)
